Pyridoxal 5'-phosphate biosynthesis in Thermococcus barossii

Class: Cofactor biosynthesis. Proteins placed by automatic annotation (unreviewed entries).

Member: pyridoxal 5'-phosphate synthase (glutamine hydrolyzing) (EC 4.3.3.6). Genes: pdxS (A3L01_00055, A0A2Z2ME87)
  aldehydo-D-ribose 5-phosphate + D-glyceraldehyde 3-phosphate + L-glutamine = pyridoxal 5'-phosphate + L-glutamate + phosphate + 3 H2O + H(+) [RHEA:31507]
Member: pyridoxal 5'-phosphate synthase (glutamine hydrolyzing) (EC 4.3.3.6); glutaminase (EC 3.5.1.2). Genes: pdxT (A3L01_00060, A0A2Z2MB66)
  aldehydo-D-ribose 5-phosphate + D-glyceraldehyde 3-phosphate + L-glutamine = pyridoxal 5'-phosphate + L-glutamate + phosphate + 3 H2O + H(+) [RHEA:31507]
  L-glutamine + H2O = L-glutamate + NH4(+) [RHEA:15889]
